Pathway: Bacterial secretion system - Bordetella genomosp. 8
KEGG pathway bgv03070
Organism: Bordetella genomosp. 8 (Prokaryotes > Bacteria > Betaproteobacteria > Bordetella)
Derived from the reference map by orthology, which does not show that the pathway is active here.
Class: Environmental Information Processing > Membrane transport

Genes:
  CAL12_22070: hypothetical protein [K04056]
  CAL12_22035: EscC/YscC/HrcC family type III secretion system outer membrane ring protein [K03219]
  CAL12_22090: EscJ/YscJ/HrcJ family type III secretion inner membrane ring protein [K03222]
  CAL12_22055: EscR/YscR/HrcR family type III secretion system export apparatus protein [K03226]
  CAL12_22050: EscS/YscS/HrcS family type III secretion system export apparatus protein [K03227]
  CAL12_22045: EscT/YscT/HrcT family type III secretion system export apparatus protein [K03228]
  CAL12_22040: hypothetical protein [K03229]
  CAL12_22135: EscV/YscV/HrcV family type III secretion system export apparatus protein [K03230]
  CAL12_22075: EscN/YscN/HrcN family type III secretion system ATPase [K03224; EC 7.4.2.8]
  CAL12_22060: hypothetical protein [K03225]
  CAL12_22080: hypothetical protein [K03223]
  CAL12_27345: type II secretion system protein GspD [K02453]
  CAL12_27300: hypothetical protein [K02452]
  CAL12_27355: type II secretion system protein GspF [K02455]
  CAL12_27305: type II secretion system protein GspG [K02456]
  CAL12_27310: type II secretion system protein GspH [K02457]
  CAL12_27315: type II secretion system protein GspI [K02458]
  CAL12_27320: hypothetical protein [K02459]
  CAL12_27325: hypothetical protein [K02460]
  CAL12_27330: hypothetical protein [K02461]
  CAL12_27335: hypothetical protein [K02462]
  CAL12_27350: type II secretion system protein GspE [K02454; EC 7.4.2.8]
  CAL12_04920: protein translocase subunit SecD [K03072]
  CAL12_04915: protein translocase subunit SecF [K03074]
  CAL12_27775: preprotein translocase subunit SecE [K03073]
  CAL12_20035: preprotein translocase subunit SecG [K03075]
  CAL12_27520: preprotein translocase subunit SecY [K03076]
  CAL12_04925: preprotein translocase subunit YajC [K03210]
  CAL12_27965: membrane protein insertase YidC [K03217]
  CAL12_22365: preprotein translocase subunit SecA [K03070; EC 7.4.2.8]
  CAL12_02950: signal recognition particle-docking protein FtsY [K03110]
  CAL12_26205: protein-export chaperone SecB [K03071]
  CAL12_02255: signal recognition particle protein [K03106; EC 3.6.5.4]
  CAL12_00795: twin-arginine translocase subunit TatA [K03116]
  CAL12_00790: hypothetical protein [K03117]
  CAL12_00785: twin-arginine translocase subunit TatC [K03118]
  CAL12_20200: hypothetical protein [K03194]
  CAL12_20210: hypothetical protein [K03198]
  CAL12_20220: hypothetical protein [K03200]
  CAL12_20245: type IV secretion system protein VirB9 [K03204]
  CAL12_20225: hypothetical protein [K03201]
  CAL12_20235: conjugal transfer protein TraJ [K03203]
  CAL12_20250: hypothetical protein [K03195]
  CAL12_20215: type IV secretion system protein VirB4 [K03199; EC 7.4.2.8]
  CAL12_20255: P-type DNA transfer ATPase VirB11 [K03196; EC 7.4.2.8]
  CAL12_22690: hypothetical protein [K11904]
  CAL12_22715: hypothetical protein [K11903]
  CAL12_22680: type VI secretion system-associated lipoprotein [K11906]
  CAL12_22665: hypothetical protein [K11891]
  CAL12_22670: hypothetical protein [K11892]
  CAL12_22695: ClpV1 family T6SS ATPase [K11907]
